Arginine biosynthesis - Flavobacterium ammoniigenes
KEGG pathway fan00220
Organism: Flavobacterium ammoniigenes (Prokaryotes > Bacteria > Bacteroidota > Flavobacterium)
Genes are placed on KEGG's reference pathway by orthology. The organism may not use every step.
Class: Metabolism > Amino acid metabolism

## Arginine biosynthesis, glutamate => acetylcitrulline => arginine (module M00845, partly present)
1. L-Glutamate => N-Acetyl-L-glutamate. Reaction R00259. No gene is listed for this step.
2. N-Acetyl-L-glutamate => N-Acetyl-L-glutamate 5-phosphate. ATP + N-Acetyl-L-glutamate <=> ADP + N-Acetyl-L-glutamate 5-phosphate (R02649, EC 2.7.2.8). Catalysed by acetylglutamate kinase: argB (GENT5_15050).
3. N-Acetyl-L-glutamate 5-phosphate => N-Acetyl-L-glutamate 5-semialdehyde. N-Acetyl-L-glutamate 5-semialdehyde + Orthophosphate + NADP+ <=> N-Acetyl-L-glutamate 5-phosphate + NADPH + H+ (R03443, EC 1.2.1.38). Catalysed by N-acetyl-gamma-glutamyl-phosphate reductase: argC (GENT5_15100).
4. N-Acetyl-L-glutamate 5-semialdehyde => N-Acetylornithine. N-Acetylornithine + 2-Oxoglutarate <=> N-Acetyl-L-glutamate 5-semialdehyde + L-Glutamate (R02283, EC 2.6.1.11). Catalysed by acetylornithine/N-succinyldiaminopimelate aminotransferase: argD (GENT5_12800), GENT5_15090.
5. N-Acetylornithine + Carbamoyl phosphate => N-Acetyl-L-citrulline. Reaction R07245. No gene is listed for this step.
6. N-Acetyl-L-citrulline => L-Citrulline. N-Acetyl-L-citrulline + H2O <=> Acetate + L-Citrulline (R09107, EC 3.5.1.16). Catalysed by acetylornithine deacetylase: GENT5_15040.
7. L-Citrulline + L-Aspartate => N-(L-Arginino)succinate. ATP + L-Citrulline + L-Aspartate <=> AMP + Diphosphate + N-(L-Arginino)succinate (R01954, EC 6.3.4.5). Catalysed by argininosuccinate synthase: GENT5_15110.
8. N-(L-Arginino)succinate => L-Arginine + Fumarate. N-(L-Arginino)succinate <=> Fumarate + L-Arginine (R01086, EC 4.3.2.1). Catalysed by argininosuccinate lyase: argH (GENT5_15030).

## Ornithine-ammonia cycle (module M00978, partly present)
1. Ammonia => L-Glutamine. ATP + L-Glutamate + Ammonia <=> ADP + Orthophosphate + L-Glutamine (R00253, EC 6.3.1.2). Catalysed by glutamine synthetase: glnA (GENT5_19570), glnII (GENT5_19580).
2. L-Glutamine => Carbamoyl phosphate. 2 ATP + L-Glutamine + HCO3- + H2O <=> 2 ADP + Orthophosphate + L-Glutamate + Carbamoyl phosphate (R00575, EC 6.3.5.5). Catalysed by carbamoyl-phosphate synthase large subunit: carB (GENT5_11490); carbamoyl-phosphate synthase small subunit: carA (GENT5_09950).
3. Carbamoyl phosphate => L-Citrulline. Reaction R01398. No gene is listed for this step.
4. L-Citrulline => N-(L-Arginino)succinate. Reaction R01954 (GENT5_15110), as in step 7 of module M00845.
5. N-(L-Arginino)succinate => L-Arginine. Reaction R01086 (argH), as in step 8 of module M00845.
6. L-Arginine => CO2 + Ammonia. Reaction R13308. No gene is listed for this step.

## Further reactions
  N-Acetylornithine => L-Ornithine. N-Acetylornithine + H2O <=> Acetate + L-Ornithine (R00669, EC 3.5.1.16). Catalysed by acetylornithine deacetylase: GENT5_15040.
  L-Glutamate <=> Ammonia. L-Glutamate + NADP+ + H2O <=> 2-Oxoglutarate + Ammonia + NADPH + H+ (R00248, EC 1.4.1.4). Catalysed by glutamate dehydrogenase (NADP+): gdhA (GENT5_06690).
  L-Glutamine => Ammonia. L-Glutamine + H2O <=> L-Glutamate + Ammonia (R00256, EC 6.3.5.5). Catalysed by carbamoyl-phosphate synthase large subunit: carB; carbamoyl-phosphate synthase small subunit: carA.
  2-Oxoglutarate => L-Glutamate. L-Aspartate + 2-Oxoglutarate <=> Oxaloacetate + L-Glutamate (R00355, EC 2.6.1.1). Catalysed by aspartate aminotransferase: aspC1 (GENT5_01830), aspC2 (GENT5_19690).
